L-kynurenine degradation in Bizionia myxarmorum

Class: Amino-acid degradation. Proteins placed by automatic annotation (unreviewed entries).

Sub-pathway: L-alanine and anthranilate from L-kynurenine
Step 1 of 1: kynureninase (EC 3.7.1.3). Genes: kynU (ES674_05815, A0A5D0RE55)
  3-hydroxy-L-kynurenine + H2O = 3-hydroxyanthranilate + L-alanine + H(+) [RHEA:25143]
  L-kynurenine + H2O = anthranilate + L-alanine + H(+) [RHEA:16813]
